ELF5: predicted functional interactions
Reactome functional interaction network. Organism: Homo sapiens.

- ELF5 has a predicted functional interaction (classifier score) with ARID1A (0.89), ARID1B (0.94), DPF1 (0.91), DPF2 (0.91), ELF2 (0.89), FOXK1 (0.90), MIDEAS (0.91), NFKBIZ (0.89), SATB2 (0.91), SMARCA2 (0.91), SS18 (0.91), SS18L1 (0.91), ZNF281 (0.91), ZNF644 (0.91).